MapMan bin: Cell wall organisation > cell wall proteins > expansin activities > beta-like-class expansin
Species: Quercus lobata
Database: MapMan bin assignment (PLAZA 5.0)
Identifier: 21.4.2.4
Parent bin: Cell wall organisation > cell wall proteins > expansin activities

Genes assigned to this bin (4):
- LOC115972224 (expansin-like B1)
- LOC115972423 (expansin-like B1)
- LOC115972310 (expansin-like B1)
- LOC115972007 (expansin-like B1)
